MapMan bin: Solute transport > carrier-mediated transport > MFS superfamily > anion transporter (NRT1/PTR)
Species: Trifolium pratense
Database: MapMan bin assignment (PLAZA 5.0)
Identifier: 24.2.2.9
Parent bin: Solute transport > carrier-mediated transport > MFS superfamily

Genes assigned to this bin (123):
- TPR.G20648
- TPR.G30778
- TPR.G32607
- TPR.G38459
- TPR.G9380
- TPR.G32531
- TPR.G27902
- TPR.G6738
- TPR.G25516
- TPR.G1332
- TPR.G6814
- TPR.G34162
- TPR.G32981
- TPR.G39387
- TPR.G38412
- TPR.G11927
- TPR.G27906
- TPR.G24984
- TPR.G8896
- TPR.G22689
- TPR.G33681
- TPR.G27362
- TPR.G31946
- TPR.G10839
- TPR.G25881
- TPR.G20822
- TPR.G38646
- TPR.G34903
- TPR.G38416
- TPR.G26823
- TPR.G22688
- TPR.G31618
- TPR.G22685
- TPR.G29282
- TPR.G3934
- TPR.G38377
- TPR.G4554
- TPR.G37252
- TPR.G19417
- TPR.G25181
- TPR.G36559
- TPR.G6734
- TPR.G7072
- TPR.G25187
- TPR.G911
- TPR.G27536
- TPR.G27947
- TPR.G9205
- TPR.G15427
- TPR.G876
- TPR.G35151
- TPR.G25010
- TPR.G8920
- TPR.G25016
- TPR.G32568
- TPR.G1664
- TPR.G11901
- TPR.G12563
- TPR.G37690
- TPR.G23484
- TPR.G31080
- TPR.G9843
- TPR.G12358
- TPR.G33689
- TPR.G29919
- TPR.G32982
- TPR.G20649
- TPR.G13770
- TPR.G15612
- TPR.G27898
- TPR.G15986
- TPR.G37197
- TPR.G37601
- TPR.G22091
- TPR.G38333
- TPR.G32587
- TPR.G7579
- TPR.G11571
- TPR.G9208
- TPR.G10056
- TPR.G38444
- TPR.G24257
- TPR.G9698
- TPR.G29864
- TPR.G4562
- TPR.G31987
- TPR.G14447
- TPR.G40603
- TPR.G28336
- TPR.G26070
- TPR.G25153
- TPR.G25005
- TPR.G38406
- TPR.G25874
- TPR.G16063
- TPR.G25184
- TPR.G24019
- TPR.G25031
- TPR.G22691
- TPR.G22692
- TPR.G36058
- TPR.G38251
- TPR.G29917
- TPR.G9849
- TPR.G19201
- TPR.G27821
- TPR.G11819
- TPR.G25161
- TPR.G7018
- TPR.G11845
- TPR.G6008
- TPR.G17815
- TPR.G12792
- TPR.G13291
- TPR.G24526
- TPR.G33287
- TPR.G11919
- TPR.G12071
- TPR.G37151
- TPR.G1545
- TPR.G37219
- TPR.G38328
- TPR.G978
